Organism: Mycolicibacterium chitae. Proteins placed by automatic annotation (unreviewed entries).

Sub-pathway: D-ribose 5-phosphate from beta-D-ribopyranose
Step 2 of 2: ribokinase (EC 2.7.1.15). Genes: rbsK (NCTC10485_01613, A0A448I4M1)
  D-ribose + ATP = D-ribose 5-phosphate + ADP + H(+) [RHEA:13697]

Pathway: D-ribose degradation (carbohydrate metabolism) in Mycolicibacterium chitae.
